A KEGG organism pathway
Organism: Streptomyces decoyicus (Prokaryotes > Bacteria > Actinomycetota > Streptomyces)
Genes are placed on KEGG's reference pathway by orthology. The organism may not use every step.

Genes
K7C20_27495: RNA polymerase sigma factor [K03086]
K7C20_11865: RNA polymerase sigma factor [K03086]
whiG (K7C20_26635): RNA polymerase sigma factor WhiG [K02405]

This pathway is Flagellar assembly - Streptomyces decoyicus.
KEGG pathway sdw02040
Class: Cellular Processes > Cell motility
